Organism: Cellulomonas uda. Proteins placed by automatic annotation (unreviewed entries).

Member: phosphoenolpyruvate carboxykinase (GTP) (EC 4.1.1.32). Genes: pckG (CUD01_27930, A0A4Y3KCZ7)
  oxaloacetate + GTP = phosphoenolpyruvate + GDP + CO2 [RHEA:10388]
Member: glucose-6-phosphate isomerase (EC 5.3.1.9). Genes: pgi (CUD01_17640, A0A4Y3KEG5)
  alpha-D-glucose 6-phosphate = beta-D-fructose 6-phosphate [RHEA:11816]
Member: triose-phosphate isomerase (EC 5.3.1.1). Genes: tpiA (CUD01_25370, A0A4Y3KDS2)
  D-glyceraldehyde 3-phosphate = dihydroxyacetone phosphate [RHEA:18585]

Pathway: gluconeogenesis (carbohydrate biosynthesis) in Cellulomonas uda.
